Pathway: Tryptophan metabolism - Mycobacterium kiyosense
KEGG pathway mky00380
Organism: Mycobacterium kiyosense (Prokaryotes > Bacteria > Actinomycetota > Mycobacterium)
The steps and any description are KEGG's general ones. This genome's genes are matched to them by orthology.
Only part of this genome's gene assignments is listed here.
Class: Metabolism > Amino acid metabolism

Reactions:
3-Hydroxyanthranilate => Cinnavalininate. 2 3-Hydroxyanthranilate + 4 Oxygen <=> Cinnavalininate + 2 Superoxide + 2 Hydrogen peroxide + 2 H+ (R02670, EC 1.11.1.21, 1.11.1.6). Catalysed by catalase: IWGMT90018_54760, katA (IWGMT90018_59460); catalase-peroxidase: katG2 (IWGMT90018_28710).
Indole-3-acetaldehyde => Indole-3-acetate. Indole-3-acetaldehyde + NAD+ + H2O <=> Indole-3-acetate + NADH + H+ (R02678, EC 1.2.1.3). Catalysed by aldehyde dehydrogenase (NAD+): IWGMT90018_03720, IWGMT90018_04910, IWGMT90018_15920, IWGMT90018_41180, IWGMT90018_45320, IWGMT90018_45360, IWGMT90018_47090, IWGMT90018_48670, aldA (IWGMT90018_49400), IWGMT90018_54010, IWGMT90018_56050.
(Indol-3-yl)acetamide => Indole-3-acetate. (Indol-3-yl)acetamide + H2O <=> Indole-3-acetate + Ammonia (R03096, EC 3.5.1.4). Catalysed by amidase: IWGMT90018_01620, IWGMT90018_09310, amiA2 (IWGMT90018_21270), amiB2 (IWGMT90018_47890).
3-Hydroxykynurenamine => 4,8-Dihydroxyquinoline. 3-Hydroxykynurenamine + Oxygen <=> 4,8-Dihydroxyquinoline + Ammonia + Hydrogen peroxide (R04907, EC 1.4.3.4). Catalysed by monoamine oxidase: aofH (IWGMT90018_14900), IWGMT90018_17250, IWGMT90018_49680.
2-Oxoadipate => Glutaryl-CoA. 2-Oxoadipate + CoA + NAD+ <=> Glutaryl-CoA + CO2 + NADH + H+ (R01933, EC 1.2.1.-). Catalysed by dihydrolipoyl dehydrogenase: lpdC (IWGMT90018_07890).
Glutaryl-CoA => Crotonoyl-CoA. Glutaryl-CoA + Electron-transferring flavoprotein <=> Crotonoyl-CoA + Reduced electron-transferring flavoprotein + CO2 (R02488, EC 1.3.8.6). Catalysed by glutaryl-CoA dehydrogenase: fadE7 (IWGMT90018_07010).
Crotonoyl-CoA => (S)-3-Hydroxybutanoyl-CoA. (S)-3-Hydroxybutanoyl-CoA <=> Crotonoyl-CoA + H2O (R03026, EC 4.2.1.17). Catalysed by enoyl-CoA hydratase: echA17 (IWGMT90018_17810), echA12 (IWGMT90018_34990), IWGMT90018_47620, echA8 (IWGMT90018_50640); 3-hydroxyacyl-CoA dehydrogenase / enoyl-CoA hydratase / 3-hydroxybutyryl-CoA epimerase: fadB (IWGMT90018_53630).
(S)-3-Hydroxybutanoyl-CoA => Acetoacetyl-CoA. (S)-3-Hydroxybutanoyl-CoA + NAD+ <=> Acetoacetyl-CoA + NADH + H+ (R01975, EC 1.1.1.35). Catalysed by 3-hydroxyacyl-CoA dehydrogenase / enoyl-CoA hydratase / 3-hydroxybutyryl-CoA epimerase: fadB.
Acetoacetyl-CoA => Acetyl-CoA. 2 Acetyl-CoA <=> CoA + Acetoacetyl-CoA (R00238, EC 2.3.1.9). Catalysed by acetyl-CoA C-acetyltransferase: fadA2 (IWGMT90018_05220), IWGMT90018_09360, IWGMT90018_29860, IWGMT90018_41950, IWGMT90018_42220, fadA4 (IWGMT90018_42520), atoB_1 (IWGMT90018_43630), IWGMT90018_47330, IWGMT90018_47350, fadA3 (IWGMT90018_50610), IWGMT90018_52410, atoB_2 (IWGMT90018_52900), IWGMT90018_53020, fadA (IWGMT90018_53640), ltp3 (IWGMT90018_56820), IWGMT90018_57190, fadA6 (IWGMT90018_57320).
5-Hydroxykynurenamine => 4,6-Dihydroxyquinoline. 5-Hydroxykynurenamine + H2O + Oxygen <=> 4,6-Dihydroxyquinoline + Ammonia + Hydrogen peroxide + H2O (R04908, EC 1.4.3.4). Catalysed by monoamine oxidase: aofH, IWGMT90018_17250, IWGMT90018_49680.
Serotonin => 5-Hydroxyindoleacetaldehyde. Serotonin + H2O + Oxygen <=> 5-Hydroxyindoleacetaldehyde + Ammonia + Hydrogen peroxide (R02908, EC 1.4.3.4). Catalysed by monoamine oxidase: aofH, IWGMT90018_17250, IWGMT90018_49680.
5-Hydroxyindoleacetaldehyde => 5-Hydroxyindoleacetate. 5-Hydroxyindoleacetaldehyde + NAD+ + H2O <=> 5-Hydroxyindoleacetate + H+ + NADH (R04903, EC 1.2.1.3). Catalysed by aldehyde dehydrogenase (NAD+): IWGMT90018_03720, IWGMT90018_04910, IWGMT90018_15920, IWGMT90018_41180, IWGMT90018_45320, IWGMT90018_45360, IWGMT90018_47090, IWGMT90018_48670, aldA, IWGMT90018_54010, IWGMT90018_56050.
Tryptamine => Indole-3-acetaldehyde. Tryptamine + H2O + Oxygen <=> Indole-3-acetaldehyde + Ammonia + Hydrogen peroxide (R02173, EC 1.4.3.4). Catalysed by monoamine oxidase: aofH, IWGMT90018_17250, IWGMT90018_49680.
